Exchange and demand reactions in Hespellia stercorisuis DSM 15480
Subsystem of EMBL GEMs Hespellia stercorisuis DSM 15480, a genome-scale metabolic model of Hespellia stercorisuis DSM 15480. It holds 139 reactions.

Boundary reactions, extracellular space, both ways: D-Glucose; H2O; H+; 2 Hydroxymethyl phenol; 2-Phosphoglycolate; L-Leucine; 3 Hydroxyphenylacetic acid; 4-Aminobenzoate; L-Alanine; Chloride; L-alanine-D-glutamate-meso-2,6-diaminoheptanedioate-D-alanine; 6-Phospho-D-gluconate; Dextrin; L-Arabinose; L Arabinitol; Acetaldehyde; Choline; N-Acetyl-D-mannosamine; N-Acetylneuraminate; Phosphate; Riboflavin; Ammonium; Adenine; 2-Oxoglutarate; L-Malate; D-Alanine; L-Glutamine; Glycine; L-Serine; L-Threonine; L-Arginine; Cys-Gly; Maltose; N-Acetyl-D-glucosamine(anhydrous)N-Acetylmuramic acid; D Arabinose; Fe3+; Arbutin; L-Lysine; L-Aspartate; Potassium; L-Proline; Cellobiose; Methanol; Alpha Methyl D glucoside; Beta Methylglucoside; Benzoate; Calcium; 1,5-Diaminopentane; Cellulose (n=6 repeating units); N,N'-diacetylchitobiose; Citrate; Magnesium; Mn2+; Co2+; Zinc; Succinate; Formate; CO2; Coenzyme A; Cytosine; Cu2+; O2; L-Cystathionine; L-Glutamate; 2-Dehydro-3-deoxy-D-gluconate; D-Lactate; Deoxyribose; D-Serine; D-Galacturonate; Ethanolamine; Fe2+; Enterochelin; Fe-enterobactin; D-Fructose; Fumarate; Glycerophosphoserine; Galactitol; D-Glucosamine; Glycerol 3-phosphate; Glycine betaine; Glycolate; Guanine; Hydrogen sulfide; 4-Hydroxyphenylacetate; Hydroquinone; Hypoxanthine; Indole 3 acetaldehyde; L-Isoleucine; Lactose; L-alanine-L-glutamate; Lipoate; L-Lactate; Maltoheptaose; D-Mannose; Two linked disacharide pentapeptide murein units (uncrosslinked, middle of chain); Two disacharide linked murein units, pentapeptide crosslinked tetrapeptide (A2pm->D-ala) (middle of chain); Three disacharide linked murein units (pentapeptide crosslinked tetrapeptide (A2pm->D-ala) tetrapeptide corsslinked tetrapeptide (A2pm->D-ala)) (middle of chain); Two disacharide linked murein units, tetrapeptide corsslinked tetrapeptide (A2pm->D-ala) (middle of chain); Three disacharide linked murein units (tetrapeptide crosslinked tetrapeptide (A2pm->D-ala) & tetrapeptide corsslinked tetrapeptide (A2pm->D-ala)) (middle of chain); Two linked disacharide pentapeptide and tetrapeptide murein units (uncrosslinked, middle of chain); Two linked disacharide tetrapeptide murein units (uncrosslinked, middle of chain); Two linked disacharide tetrapeptide and tripeptide murein units (uncrosslinked, middle of chain); Two linked disacharide pentapeptide and tripeptide murein units (uncrosslinked, middle of chain); Melibiose; Molybdate; Undecaprenyl diphosphate; Nitrite; N Ribosylnicotinamide C11H15N2O5; Nitrate; Undecaprenyl diphosphate galactose-rhamnose-mannose-abequose-acetyl; Phenylacetic acid; (R)-Pantothenate; Propionate (n-C3:0); Putrescine; Pyruvate; Sulfate; Urate; L-Valine; Raffinose; Urea; D-Ribose; Salmochelin-S4-Fe-III; Salmochelin-S4; Salicin; D-Sorbitol; Sulfur; Sucrose; Sulfoacetate; L-tartrate; Trehalose; Thiosulfate; Undecaprenyl phosphate; Xanthine; D-Xylose.

Boundary reactions, cytosol, leaves the system: 4-Hydroxy-benzyl alcohol; 5'-deoxyribose; Lipoate (protein bound); Molybdate; (2R,4S)-2-methyl-2,3,3,4-tetrahydroxytetrahydrofuran.